AGORA2 Anaerotignum propionicum DSM 1682: Glycerophospholipid metabolism
Organism: Anaerotignum propionicum DSM 1682
126 reactions and 15 genes.

1. 14-methyl-hexa-decanoyl-ACP[acyl-carrier-protein] transferase (AIHPDCOATA), EC 2.3.1.180
   14-methyl-hexa-decanoyl-ACP + CoA ⇌ acyl carrier protein + fa12coa,Anteiso-C17:0 CoA Anteisoheptadecanoyl-CoA  (cytosol)
   Genes: CPRO_RS03210
   MetaNetX MNXR53361

2. 2-methylbutanoyl-CoA[acyl-carrier-protein] transferase (2MBCOATA), EC 2.3.1.180
   2-methylbutanoyl-CoA(4-) + acyl carrier protein ⇌ 2-methylbutanoyl-ACP,2-methylbutyryl-ACP + CoA  (cytosol)
   Genes: CPRO_RS03210
   MetaNetX MNXR53357

3. 12-methyl-tetra-decanoyl-ACP[acyl-carrier-protein] transferase (AIPDCOATA), EC 2.3.1.180
   12-methyl-tetra-decanoyl-ACP + CoA ⇌ acyl carrier protein + fa4coa,Anteiso-C15:0 CoA Anteisopentadecanoyl-CoA  (cytosol)
   Genes: CPRO_RS03210
   MetaNetX MNXR53360

4. 2-methylpropionyl-CoA[acyl-carrier-protein] transferase (IBCOATA), EC 2.3.1.180
   acyl carrier protein + isobutyryl-CoA(4-) ⇌ 2-methylpropionyl-ACP,isobutyryl-ACP + CoA  (cytosol)
   Genes: CPRO_RS03210
   MetaNetX MNXR53359

5. 14-methyl-pentadecanoyl-ACP[acyl-carrier-protein] transferase (IHDCOATA), EC 2.3.1.180
   14-methyl-pentadecanoyl-ACP + CoA ⇌ acyl carrier protein + fa6coa,Iso-C16:0 CoA Isohexadecanoyl-CoA  (cytosol)
   Genes: CPRO_RS03210
   MetaNetX MNXR53365

6. 15-methyl-hexa-decanoyl-ACP[acyl-carrier-protein] transferase (IHPDCOATA), EC 2.3.1.180
   15-methyl-hexa-decanoyl-ACP + CoA ⇌ acyl carrier protein + fa11coa, Iso-C17:0 CoA Isoheptadecanoyl-CoA  (cytosol)
   Genes: CPRO_RS03210
   MetaNetX MNXR53363

7. 13-methyl-tetra-decanoyl-ACP[acyl-carrier-protein] transferase (IPDCOATA), EC 2.3.1.180
   13-methyl-tetra-decanoyl-ACP + CoA ⇌ acyl carrier protein + fa3coa,Iso-C15:0 CoA Isopentadecanoyl-CoA  (cytosol)
   Genes: CPRO_RS03210
   MetaNetX MNXR53362

8. 12-methyl-tridecanoyl-ACP[acyl-carrier-protein] transferase (ITDCOATA), EC 2.3.1.180
   12-methyl-tridecanoyl-ACP + CoA ⇌ acyl carrier protein + fa1coa,Iso-C14:0 CoA Isotetradecanoyl-CoA  (cytosol)
   Genes: CPRO_RS03210
   MetaNetX MNXR53364

9. 3-methylbutanoyl-CoA[acyl-carrier-protein] transferase (IVCOATA), EC 2.3.1.180
   acyl carrier protein + Isovaleryl-CoA ⇌ 3-methylbutanoyl-ACP,isovaleryl-ACP + CoA  (cytosol)
   Genes: CPRO_RS03210
   MetaNetX MNXR53358

10. hexadecanoyl-ACP[acyl-carrier-protein] transferase (PMTCOATA), EC 2.3.1.180
   CoA + Palmitoyl-ACP (n-C16:0ACP) ⇌ acyl carrier protein + Palmitoyl-CoA (n-C16:0CoA)  (cytosol)
   Genes: CPRO_RS03210
   MetaNetX MNXR78083

11. stearyl-ACP[acyl-carrier-protein] transferase (STCOATA), EC 2.3.1.180
   CoA + Octadecanoyl-ACP (n-C18:0ACP) ⇌ acyl carrier protein + Stearoyl-CoA (n-C18:0CoA)  (cytosol)
   Genes: CPRO_RS03210
   MetaNetX MNXR53368

12. tetradecanoyl-ACP[acyl-carrier-protein] transferase (TDCOATA), EC 2.3.1.180
   CoA + Myristoyl-ACP (n-C14:0ACP) ⇌ acyl carrier protein + Tetradecanoyl-CoA (n-C14:0CoA)  (cytosol)
   Genes: CPRO_RS03210
   MetaNetX MNXR53366

13. myristoyl-1-acylglycerol-3-phosphate O-acyltransferase (ACOAAGPAT140), EC 2.3.1.51
   1-tetradecanoyl-sn-glycerol 3-phosphate + Tetradecanoyl-CoA (n-C14:0CoA) → CoA + 1,2-ditetradecanoyl-sn-glycerol 3-phosphate  (cytosol)
   Genes: CPRO_RS12330
   MetaNetX MNXR94333

14. CDP-diacylglycerol synthetase (n-C14:0) (DASYN140), EC 2.7.7.41
   CTP + H+ + 1,2-ditetradecanoyl-sn-glycerol 3-phosphate → CDP-1,2-ditetradecanoylglycerol + Diphosphate  (cytosol)
   Genes: CPRO_RS07585
   MetaNetX MNXR82152

15. Phosphatidylglycerol synthase (n-C14:0) (PGSA140), EC 2.7.8.5
   CDP-1,2-ditetradecanoylglycerol + Glycerol 3-phosphate → CMP + H+ + Phosphatidylglycerophosphate (ditetradecanoyl, n-C14:0)  (cytosol)
   Genes: CPRO_RS01960
   MetaNetX MNXR69693

16. phosphatidylglycerol phosphate phosphatase (n-C14:0) (PGPP140), EC 3.1.3.27
   H2O + Phosphatidylglycerophosphate (ditetradecanoyl, n-C14:0) → Phosphatidylglycerol (ditetradecanoyl, n-C14:0) + phosphate  (cytosol)
   Genes: CPRO_RS14140
   MetaNetX MNXR94243

17. myristoyl-cardiolipin synthase (CLPNS140), EC 2.7.8.-
   2 Phosphatidylglycerol (ditetradecanoyl, n-C14:0) ⇌ cardiolipin (tetratetradecanoyl, n-C14:0) + Glycerol  (cytosol)
   Genes: CPRO_RS13230
   MetaNetX MNXR94338

18. palmitoyl-cardiolipin synthase (CLPNS160), EC 2.7.8.-
   2 Phosphatidylglycerol (dihexadecanoyl, n-C16:0) ⇌ cardiolipin (tetrahexadecanoyl, n-C16:0) + Glycerol  (cytosol)
   Genes: CPRO_RS13230
   MetaNetX MNXR80553

19. stearoyl-cardiolipin synthase (CLPNS180), EC 2.7.8.-
   2 Phosphatidylglycerol (dioctadecanoyl, n-C18:0) ⇌ cardiolipin (tetraoctadecanoyl, n-C18:0) + Glycerol  (cytosol)
   Genes: CPRO_RS13230
   MetaNetX MNXR80555

20. anteisopentadecanoyl-cardiolipin synthase (CLPNSAI15), EC 2.7.8.-
   2 Phosphatidylglycerol (12-methyl-tetradecanoyl, anteiso-C15) ⇌ cardiolipin (12-methyl-tetradecanoyl, anteiso-C15) + Glycerol  (cytosol)
   Genes: CPRO_RS13230
   MetaNetX MNXR80560

21. anteisoheptadecanoyl-cardiolipin synthase (CLPNSAI17), EC 2.7.8.-
   2 Phosphatidylglycerol (14-methyl-hexadecanoyl, anteiso-C17) ⇌ cardiolipin (14-methyl-hexadecanoyl, anteiso-C17) + Glycerol  (cytosol)
   Genes: CPRO_RS13230
   MetaNetX MNXR80557

22. isotetradecanoyl-cardiolipin synthase (CLPNSI14), EC 2.7.8.-
   2 Phosphatidylglycerol (12-methyltridecanoyl, iso-C14) ⇌ cardiolipin (12-methyl-tridecanoyl, iso-C14) + Glycerol  (cytosol)
   Genes: CPRO_RS13230
   MetaNetX MNXR80558

23. isopentadecanoyl-cardiolipin synthase (CLPNSI15), EC 2.7.8.-
   2 Phosphatidylglycerol (13-methyltetradecanoyl, iso-C15) ⇌ cardiolipin (13-methyl-tetradecanoyl, iso-C15) + Glycerol  (cytosol)
   Genes: CPRO_RS13230
   MetaNetX MNXR80559

24. isohexadecanoyl-cardiolipin synthase (CLPNSI16), EC 2.7.8.-
   2 Phosphatidylglycerol (14-methylpentadecanoyl, iso-C16) ⇌ cardiolipin (14-methyl-pentadecanoyl, iso-C16) + Glycerol  (cytosol)
   Genes: CPRO_RS13230
   MetaNetX MNXR80561

25. isoheptadecanoyl-cardiolipin synthase (CLPNSI17), EC 2.7.8.-
   2 Phosphatidylglycerol (15-methyl-hexadecanoyl, iso-C17) ⇌ cardiolipin (15-methyl-hexadecanoyl, iso-C17) + Glycerol  (cytosol)
   Genes: CPRO_RS13230
   MetaNetX MNXR80556

26. Glycerol dehydrogenase (GLYCDx), EC 1.1.1.6
   Glycerol + NAD+ → glycerone + H+ + NADH  (cytosol)
   Genes: CPRO_RS13710
   MetaNetX MNXR69172

27. Glycerol Kinase (GLYK), EC 2.7.1.30
   ATP + Glycerol → ADP + Glycerol 3-phosphate + H+  (cytosol)
   Genes: CPRO_RS14210
   Rhea 21647; KEGG R00847; MetaNetX MNXR100348

28. glycerol-3-phosphate acyltransferase (C12:0) (G3PAT120), EC 2.3.1.15
   Dodecanoyl-ACP (n-C12:0ACP) + Glycerol 3-phosphate → 1-acyl-sn-glycerol 3-phosphate(2-) + acyl carrier protein  (cytosol)
   Genes: CPRO_RS12890 and CPRO_RS11570
   MetaNetX MNXR55513

29. 1-tetradecanoyl-sn-glycerol 3-phosphate O-acyltransferase (n-C12:0) (AGPAT120), EC 2.3.1.51
   1-acyl-sn-glycerol 3-phosphate(2-) + Dodecanoyl-ACP (n-C12:0ACP) → acyl carrier protein + 1,2-didodecanoyl-sn-glycerol 3-phosphate  (cytosol)
   Genes: CPRO_RS12330
   MetaNetX MNXR68311

30. CDP-diacylglycerol synthetase (n-C12:0) (DASYN120), EC 2.7.7.41
   CTP + H+ + 1,2-didodecanoyl-sn-glycerol 3-phosphate → CDP-1,2-didodecanoylglycerol + Diphosphate  (cytosol)
   Genes: CPRO_RS07585
   MetaNetX MNXR68647

31. Phosphatidylglycerol synthase (n-C12:0) (PGSA120), EC 2.7.8.5
   CDP-1,2-didodecanoylglycerol + Glycerol 3-phosphate → CMP + H+ + Phosphatidylglycerophosphate (didodecanoyl, n-C12:0)  (cytosol)
   Genes: CPRO_RS01960
   MetaNetX MNXR69692

32. phosphatidylglycerol phosphate phosphatase (n-C14:0) (PGPP120), EC 3.1.3.27
   H2O + Phosphatidylglycerophosphate (didodecanoyl, n-C12:0) → Phosphatidylglycerol (didodecanoyl, n-C12:0) + phosphate  (cytosol)
   Genes: CPRO_RS14140
   MetaNetX MNXR69680

33. Phosphatidylserine syntase (n-C12:0) (PSSA120), EC 2.7.8.8
   CDP-1,2-didodecanoylglycerol + L-serine → CMP + H+ + phosphatidylserine (didodecanoyl, n-C12:0)  (cytosol)
   Genes: CPRO_RS07680
   MetaNetX MNXR69812

34. Phosphatidylserine decarboxylase (n-C12:0) (PSD120), EC 4.1.1.65
   H+ + phosphatidylserine (didodecanoyl, n-C12:0) → CO2 + phosphatidylethanolamine (didodecanoyl, n-C12:0)  (cytosol)
   Genes: CPRO_RS07675
   MetaNetX MNXR84034

35. glycerol-3-phosphate acyltransferase (C14:0) (G3PAT140), EC 2.3.1.15
   Glycerol 3-phosphate + Myristoyl-ACP (n-C14:0ACP) → 1-tetradecanoyl-sn-glycerol 3-phosphate + acyl carrier protein  (cytosol)
   Genes: CPRO_RS11570 and CPRO_RS12890
   MetaNetX MNXR69065

36. 1-tetradecanoyl-sn-glycerol 3-phosphate O-acyltransferase (n-C14:0) (AGPAT140), EC 2.3.1.51
   1-tetradecanoyl-sn-glycerol 3-phosphate + Myristoyl-ACP (n-C14:0ACP) → acyl carrier protein + 1,2-ditetradecanoyl-sn-glycerol 3-phosphate  (cytosol)
   Genes: CPRO_RS12330
   MetaNetX MNXR81582

37. glycerol-3-phosphate acyltransferase (C14:1) (G3PAT141), EC 2.3.1.15
   Glycerol 3-phosphate + cis-tetradec-7-enoyl-[acyl-carrier protein] (n-C14:1) → 1-tetradec-7-enoyl-sn-glycerol 3-phosphate + acyl carrier protein  (cytosol)
   Genes: CPRO_RS11570 and CPRO_RS12890
   MetaNetX MNXR69066

38. 1-tetradec-7-enoyl-sn-glycerol 3-phosphate O-acyltransferase (n-C14:1) (AGPAT141), EC 2.3.1.51
   1-tetradec-7-enoyl-sn-glycerol 3-phosphate + cis-tetradec-7-enoyl-[acyl-carrier protein] (n-C14:1) → acyl carrier protein + 1,2-ditetradec-7-enoyl-sn-glycerol 3-phosphate  (cytosol)
   Genes: CPRO_RS12330
   MetaNetX MNXR68313

39. CDP-diacylglycerol synthetase (n-C14:1) (DASYN141), EC 2.7.7.41
   CTP + H+ + 1,2-ditetradec-7-enoyl-sn-glycerol 3-phosphate → CDP-1,2-ditetradec-7-enoylglycerol + Diphosphate  (cytosol)
   Genes: CPRO_RS07585
   MetaNetX MNXR68649

40. Phosphatidylglycerol synthase (n-C14:1) (PGSA141), EC 2.7.8.5
   CDP-1,2-ditetradec-7-enoylglycerol + Glycerol 3-phosphate → CMP + H+ + Phosphatidylglycerophosphate (ditetradec-7-enoyl, n-C14:1)  (cytosol)
   Genes: CPRO_RS01960
   MetaNetX MNXR69694

41. phosphatidylglycerol phosphate phosphatase (n-C14:1) (PGPP141), EC 3.1.3.27
   H2O + Phosphatidylglycerophosphate (ditetradec-7-enoyl, n-C14:1) → Phosphatidylglycerol (ditetradec-7-enoyl, n-C14:1) + phosphate  (cytosol)
   Genes: CPRO_RS14140
   MetaNetX MNXR94244

42. Phosphatidylserine syntase (n-C14:1) (PSSA141), EC 2.7.8.8
   CDP-1,2-ditetradec-7-enoylglycerol + L-serine → CMP + H+ + phosphatidylserine (ditetradec-7-enoyl, n-C14:1)  (cytosol)
   Genes: CPRO_RS07680
   MetaNetX MNXR69814

43. Phosphatidylserine decarboxylase (n-C14:1) (PSD141), EC 4.1.1.65
   H+ + phosphatidylserine (ditetradec-7-enoyl, n-C14:1) → CO2 + phosphatidylethanolamine (ditetradec-7-enoyl, n-C14:1)  (cytosol)
   Genes: CPRO_RS07675
   MetaNetX MNXR94266

44. glycerol-3-phosphate acyltransferase (C16:0) (G3PAT160), EC 2.3.1.15
   Glycerol 3-phosphate + Palmitoyl-ACP (n-C16:0ACP) → 1-hexadecanoyl-sn-glycerol 3-phosphate + acyl carrier protein  (cytosol)
   Genes: CPRO_RS12890 and CPRO_RS11570
   MetaNetX MNXR69067

45. palmitoyl-1-acylglycerol-3-phosphate O-acyltransferase (ACOAAGPAT160), EC 2.3.1.51
   1-hexadecanoyl-sn-glycerol 3-phosphate + Palmitoyl-CoA (n-C16:0CoA) → CoA + 1,2-dihexadecanoyl-sn-glycerol 3-phosphate  (cytosol)
   Genes: CPRO_RS12330
   MetaNetX MNXR94332

46. CDP-diacylglycerol synthetase (n-C16:0) (DASYN160), EC 2.7.7.41
   CTP + H+ + 1,2-dihexadecanoyl-sn-glycerol 3-phosphate → CDP-1,2-dihexadecanoylglycerol + Diphosphate  (cytosol)
   Genes: CPRO_RS07585
   MetaNetX MNXR82153

47. Phosphatidylglycerol synthase (n-C16:0) (PGSA160), EC 2.7.8.5
   CDP-1,2-dihexadecanoylglycerol + Glycerol 3-phosphate → CMP + H+ + Phosphatidylglycerophosphate (dihexadecanoyl, n-C16:0)  (cytosol)
   Genes: CPRO_RS01960
   MetaNetX MNXR69695

48. phosphatidylglycerol phosphate phosphatase (n-C16:0) (PGPP160), EC 3.1.3.27
   H2O + Phosphatidylglycerophosphate (dihexadecanoyl, n-C16:0) → Phosphatidylglycerol (dihexadecanoyl, n-C16:0) + phosphate  (cytosol)
   Genes: CPRO_RS14140
   MetaNetX MNXR69683

49. Phosphatidylserine syntase (n-C16:0) (PSSA160), EC 2.7.8.8
   CDP-1,2-dihexadecanoylglycerol + L-serine → CMP + H+ + phosphatidylserine (dihexadecanoyl, n-C16:0)  (cytosol)
   Genes: CPRO_RS07680
   MetaNetX MNXR69815

50. Phosphatidylserine decarboxylase (n-C16:0) (PSD160), EC 4.1.1.65
   H+ + phosphatidylserine (dihexadecanoyl, n-C16:0) → CO2 + phosphatidylethanolamine (dihexadecanoyl, n-C16:0)  (cytosol)
   Genes: CPRO_RS07675
   MetaNetX MNXR69804

51. 1-hexadecanoyl-sn-glycerol 3-phosphate O-acyltransferase (n-C16:0) (AGPAT160), EC 2.3.1.51
   1-hexadecanoyl-sn-glycerol 3-phosphate + Palmitoyl-ACP (n-C16:0ACP) → acyl carrier protein + 1,2-dihexadecanoyl-sn-glycerol 3-phosphate  (cytosol)
   Genes: CPRO_RS12330
   MetaNetX MNXR81583

52. glycerol-3-phosphate acyltransferase (C16:1) (G3PAT161), EC 2.3.1.15
   Glycerol 3-phosphate + cis-hexadec-9-enoyl-[acyl-carrier protein] (n-C16:1) → 1-hexadec-9-enoyl-sn-glycerol 3-phosphate + acyl carrier protein  (cytosol)
   Genes: CPRO_RS12890 and CPRO_RS11570
   MetaNetX MNXR82925

53. 1-hexadec-7-enoyl-sn-glycerol 3-phosphate O-acyltransferase (n-C16:1) (AGPAT161), EC 2.3.1.51
   1-hexadec-9-enoyl-sn-glycerol 3-phosphate + cis-hexadec-9-enoyl-[acyl-carrier protein] (n-C16:1) → acyl carrier protein + 1,2-dihexadec-9-enoyl-sn-glycerol 3-phosphate  (cytosol)
   Genes: CPRO_RS12330
   MetaNetX MNXR81585

54. CDP-diacylglycerol synthetase (n-C16:1) (DASYN161), EC 2.7.7.41
   CTP + H+ + 1,2-dihexadec-9-enoyl-sn-glycerol 3-phosphate → CDP-1,2-dihexadec-9-enoylglycerol + Diphosphate  (cytosol)
   Genes: CPRO_RS07585
   MetaNetX MNXR68652

55. Phosphatidylglycerol synthase (n-C16:1) (PGSA161), EC 2.7.8.5
   CDP-1,2-dihexadec-9-enoylglycerol + Glycerol 3-phosphate → CMP + H+ + Phosphatidylglycerophosphate (dihexadec-9-enoyl, n-C16:1)  (cytosol)
   Genes: CPRO_RS01960
   MetaNetX MNXR69697

56. phosphatidylglycerol phosphate phosphatase (n-C16:1) (PGPP161), EC 3.1.3.27
   H2O + Phosphatidylglycerophosphate (dihexadec-9-enoyl, n-C16:1) → Phosphatidylglycerol (dihexadec-9-enoyl, n-C16:1) + phosphate  (cytosol)
   Genes: CPRO_RS14140
   MetaNetX MNXR69685

57. Phosphatidylserine syntase (n-C16:1) (PSSA161), EC 2.7.8.8
   CDP-1,2-dihexadec-9-enoylglycerol + L-serine → CMP + H+ + phosphatidylserine (dihexadec-9-enoyl, n-C16:1)  (cytosol)
   Genes: CPRO_RS07680
   MetaNetX MNXR69816

58. Phosphatidylserine decarboxylase (n-C16:1) (PSD161), EC 4.1.1.65
   H+ + phosphatidylserine (dihexadec-9-enoyl, n-C16:1) → CO2 + phosphatidylethanolamine (dihexadec-9enoyl, n-C16:1)  (cytosol)
   Genes: CPRO_RS07675
   MetaNetX MNXR84036

59. glycerol-3-phosphate acyltransferase (C18:0) (G3PAT180), EC 2.3.1.15
   Glycerol 3-phosphate + Octadecanoyl-ACP (n-C18:0ACP) → 1-octadecanoyl-sn-glycerol 3-phosphate + acyl carrier protein  (cytosol)
   Genes: CPRO_RS12890 and CPRO_RS11570
   MetaNetX MNXR82926

60. stearoyl-1-acylglycerol-3-phosphate O-acyltransferase (ACOAAGPAT180), EC 2.3.1.51
   1-octadecanoyl-sn-glycerol 3-phosphate + Stearoyl-CoA (n-C18:0CoA) → CoA + 1,2-dioctadecanoyl-sn-glycerol 3-phosphate  (cytosol)
   Genes: CPRO_RS12330
   MetaNetX MNXR94334

61. CDP-diacylglycerol synthetase (n-C18:0) (DASYN180), EC 2.7.7.41
   CTP + H+ + 1,2-dioctadecanoyl-sn-glycerol 3-phosphate → CDP-1,2-dioctadecanoylglycerol + Diphosphate  (cytosol)
   Genes: CPRO_RS07585
   MetaNetX MNXR82154

62. Phosphatidylglycerol synthase (n-C18:0) (PGSA180), EC 2.7.8.5
   CDP-1,2-dioctadecanoylglycerol + Glycerol 3-phosphate → CMP + H+ + Phosphatidylglycerophosphate (dioctadecanoyl, n-C18:0)  (cytosol)
   Genes: CPRO_RS01960
   MetaNetX MNXR69698

63. phosphatidylglycerol phosphate phosphatase (n-C18:0) (PGPP180), EC 3.1.3.27
   H2O + Phosphatidylglycerophosphate (dioctadecanoyl, n-C18:0) → Phosphatidylglycerol (dioctadecanoyl, n-C18:0) + phosphate  (cytosol)
   Genes: CPRO_RS14140
   MetaNetX MNXR69686

64. Phosphatidylserine syntase (n-C18:0) (PSSA180), EC 2.7.8.8
   CDP-1,2-dioctadecanoylglycerol + L-serine → CMP + H+ + phosphatidylserine (dioctadecanoyl, n-C18:0)  (cytosol)
   Genes: CPRO_RS07680
   MetaNetX MNXR69817

65. Phosphatidylserine decarboxylase (n-C18:0) (PSD180), EC 4.1.1.65
   H+ + phosphatidylserine (dioctadecanoyl, n-C18:0) → CO2 + phosphatidylethanolamine (dioctadecanoyl, n-C18:0)  (cytosol)
   Genes: CPRO_RS07675
   MetaNetX MNXR69806

66. 1-octadecanoyl-sn-glycerol 3-phosphate O-acyltransferase (n-C18:0) (AGPAT180), EC 2.3.1.51
   1-octadecanoyl-sn-glycerol 3-phosphate + Octadecanoyl-ACP (n-C18:0ACP) → acyl carrier protein + 1,2-dioctadecanoyl-sn-glycerol 3-phosphate  (cytosol)
   Genes: CPRO_RS12330
   MetaNetX MNXR81586

67. glycerol-3-phosphate acyltransferase (C18:1) (G3PAT181), EC 2.3.1.15
   Glycerol 3-phosphate + cis-octadec-11-enoyl-[acyl-carrier protein] (n-C18:1) → 1-octadec-11-enoyl-sn-glycerol 3-phosphate + acyl carrier protein  (cytosol)
   Genes: CPRO_RS11570 and CPRO_RS12890
   MetaNetX MNXR82928

68. 1-octadec-7-enoyl-sn-glycerol 3-phosphate O-acyltransferase (n-C18:1) (AGPAT181), EC 2.3.1.51
   1-octadec-11-enoyl-sn-glycerol 3-phosphate + cis-octadec-11-enoyl-[acyl-carrier protein] (n-C18:1) → acyl carrier protein + 1,2-dioctadec-11-enoyl-sn-glycerol 3-phosphate  (cytosol)
   Genes: CPRO_RS12330
   MetaNetX MNXR81588

69. CDP-diacylglycerol synthetase (n-C18:1) (DASYN181), EC 2.7.7.41
   CTP + H+ + 1,2-dioctadec-11-enoyl-sn-glycerol 3-phosphate → CDP-1,2-dioctadec-11-enoylglycerol + Diphosphate  (cytosol)
   Genes: CPRO_RS07585
   MetaNetX MNXR68654

70. Phosphatidylglycerol synthase (n-C18:1) (PGSA181), EC 2.7.8.5
   CDP-1,2-dioctadec-11-enoylglycerol + Glycerol 3-phosphate → CMP + H+ + Phosphatidylglycerophosphate (dioctadec-11-enoyl, n-C18:1)  (cytosol)
   Genes: CPRO_RS01960
   MetaNetX MNXR69699

71. phosphatidylglycerol phosphate phosphatase (n-C18:1) (PGPP181), EC 3.1.3.27
   H2O + Phosphatidylglycerophosphate (dioctadec-11-enoyl, n-C18:1) → Phosphatidylglycerol (dioctadec-11-enoyl, n-C18:1) + phosphate  (cytosol)
   Genes: CPRO_RS14140
   MetaNetX MNXR69687

72. Phosphatidylserine syntase (n-C18:1) (PSSA181), EC 2.7.8.8
   CDP-1,2-dioctadec-11-enoylglycerol + L-serine → CMP + H+ + phosphatidylserine (dioctadec-11-enoyl, n-C18:1)  (cytosol)
   Genes: CPRO_RS07680
   MetaNetX MNXR69818

73. Phosphatidylserine decarboxylase (n-C18:1) (PSD181), EC 4.1.1.65
   H+ + phosphatidylserine (dioctadec-11-enoyl, n-C18:1) → CO2 + phosphatidylethanolamine (dioctadec-11-enoyl, n-C18:1)  (cytosol)
   Genes: CPRO_RS07675
   MetaNetX MNXR69807

74. anteisopentadecanoyl-glycerol-3-phosphate O-acyltransferase (G3PATAI15), EC 2.3.1.15
   fa4coa,Anteiso-C15:0 CoA Anteisopentadecanoyl-CoA + Glycerol 3-phosphate + H+ → 1-anteisopentadecanoyl-sn-glycerol 3-phosphate (12-methyl-tetradecanoyl, anteiso-C15) + CoA  (cytosol)
   Genes: CPRO_RS11570 and CPRO_RS12890
   MetaNetX MNXR28666

75. anteisopentadecanoyl-1-acylglycerol-3-phosphate O-acyltransferase (ACOAAGPATAI15), EC 2.3.1.51
   1-anteisopentadecanoyl-sn-glycerol 3-phosphate (12-methyl-tetradecanoyl, anteiso-C15) + fa4coa,Anteiso-C15:0 CoA Anteisopentadecanoyl-CoA → CoA + H+ + 1,2-dianteisopentadecanoyl-sn-glycerol 3-phosphate (12-methyl-tetradecanoyl, anteiso-C15)  (cytosol)
   Genes: CPRO_RS12330
   MetaNetX MNXR28675

76. anteisopentadecanoyl-phosphatidate cytidylyltransferase (DASYNAI15), EC 2.7.7.41
   CTP + H+ + 1,2-dianteisopentadecanoyl-sn-glycerol 3-phosphate (12-methyl-tetradecanoyl, anteiso-C15) → CDP-1,2-dianteisopentadecanoylglycerol (12-methyl-tetradecanoyl, anteiso-C15) + Diphosphate  (cytosol)
   Genes: CPRO_RS07585
   MetaNetX MNXR80505

77. anteisopentadecanoyl-CDPdiacylglycerolsn-glycerol-3-phosphate 3-phosphatidyltransferase (PGSAAI15), EC 2.7.8.5
   CDP-1,2-dianteisopentadecanoylglycerol (12-methyl-tetradecanoyl, anteiso-C15) + Glycerol 3-phosphate → CMP + H+ + Phosphatidylglycerophosphate (12-methyl-tetradecanoyl, anteiso-C15)  (cytosol)
   Genes: CPRO_RS01960
   MetaNetX MNXR28720

78. anteisopentadecanoyl-Phosphatidylglycerophosphate phosphohydrolase (PGPPAI15), EC 3.1.3.27
   H2O + Phosphatidylglycerophosphate (12-methyl-tetradecanoyl, anteiso-C15) → Phosphatidylglycerol (12-methyl-tetradecanoyl, anteiso-C15) + phosphate  (cytosol)
   Genes: CPRO_RS14140
   MetaNetX MNXR28726

79. anteisopentadecanoyl-CDPdiacylglycerol-serine O-phosphatidyltransferase (PSSAAI15), EC 2.7.8.8
   CDP-1,2-dianteisopentadecanoylglycerol (12-methyl-tetradecanoyl, anteiso-C15) + L-serine → CMP + H+ + Phosphatidylserine (12-methyl-tetradecanoyl, anteiso-C15)  (cytosol)
   Genes: CPRO_RS07680
   MetaNetX MNXR28687

80. anteisopentadecanoyl-phosphatidylserine decarboxylase (PSDAI15), EC 4.1.1.65
   H+ + Phosphatidylserine (12-methyl-tetradecanoyl, anteiso-C15) → CO2 + Phosphatidylethanolamine (12-methyl-tetradecanoyl, anteiso-C15)  (cytosol)
   Genes: CPRO_RS07675
   MetaNetX MNXR28693

81. anteisoheptadecanoyl-glycerol-3-phosphate O-acyltransferase (G3PATAI17), EC 2.3.1.15
   fa12coa,Anteiso-C17:0 CoA Anteisoheptadecanoyl-CoA + Glycerol 3-phosphate → 1-anteisoheptadecanoyl-sn-glycerol 3-phosphate (14-methyl-hexadecanoyl, anteiso-C17) + CoA  (cytosol)
   Genes: CPRO_RS11570 and CPRO_RS12890
   MetaNetX MNXR28663

82. anteisoheptadecanoyl-1-acylglycerol-3-phosphate O-acyltransferase (ACOAAGPATAI17), EC 2.3.1.51
   1-anteisoheptadecanoyl-sn-glycerol 3-phosphate (14-methyl-hexadecanoyl, anteiso-C17) + fa12coa,Anteiso-C17:0 CoA Anteisoheptadecanoyl-CoA → CoA + 1,2-dianteisoheptadecanoyl-sn-glycerol 3-phosphate (14-methyl-hexadecanoyl, anteiso-C17)  (cytosol)
   Genes: CPRO_RS12330
   MetaNetX MNXR28671

83. anteisoheptadecanoyl-phosphatidate cytidylyltransferase (DASYNAI17), EC 2.7.7.41
   CTP + H+ + 1,2-dianteisoheptadecanoyl-sn-glycerol 3-phosphate (14-methyl-hexadecanoyl, anteiso-C17) → CDP-1,2-dianteisoheptadecanoylglycerol (14-methyl-hexadecanoyl, anteiso-C17) + Diphosphate  (cytosol)
   Genes: CPRO_RS07585
   MetaNetX MNXR80502

84. anteisoheptadecanoyl-CDPdiacylglycerolsn-glycerol-3-phosphate 3-phosphatidyltransferase (PGSAAI17), EC 2.7.8.5
   CDP-1,2-dianteisoheptadecanoylglycerol (14-methyl-hexadecanoyl, anteiso-C17) + Glycerol 3-phosphate → CMP + H+ + Phosphatidylglycerophosphate (14-methyl-hexadecanoyl, anteiso-C17)  (cytosol)
   Genes: CPRO_RS01960
   MetaNetX MNXR28717

85. anteisoheptadecanoyl-Phosphatidylglycerophosphate phosphohydrolase (PGPPAI17), EC 3.1.3.27
   H2O + Phosphatidylglycerophosphate (14-methyl-hexadecanoyl, anteiso-C17) → Phosphatidylglycerol (14-methyl-hexadecanoyl, anteiso-C17) + phosphate  (cytosol)
   Genes: CPRO_RS14140
   MetaNetX MNXR28723

86. anteisoheptadecanoyl-CDPdiacylglycerol-serine O-phosphatidyltransferase (PSSAAI17), EC 2.7.8.8
   CDP-1,2-dianteisoheptadecanoylglycerol (14-methyl-hexadecanoyl, anteiso-C17) + L-serine → CMP + H+ + Phosphatidylserine (14-methyl-hexadecanoyl, anteiso-C17)  (cytosol)
   Genes: CPRO_RS07680
   MetaNetX MNXR28684

87. anteisoheptadecanoyl-phosphatidylserine decarboxylase (PSDAI17), EC 4.1.1.65
   H+ + Phosphatidylserine (14-methyl-hexadecanoyl, anteiso-C17) → CO2 + Phosphatidylethanolamine (14-methyl-hexadecanoyl, anteiso-C17)  (cytosol)
   Genes: CPRO_RS07675
   MetaNetX MNXR28690

88. anteisoheptadecanoyl-phosphatidic acid phosphatase (PAAI17P), EC 3.1.3.4
   H2O + 1,2-dianteisoheptadecanoyl-sn-glycerol 3-phosphate (14-methyl-hexadecanoyl, anteiso-C17) → 1,2-Dianteisoheptadecanoyl-sn-glycerol + phosphate  (cytosol)
   MetaNetX MNXR28696

89. anteisoheptadecanoyl-UDP-glucosyltransferase (monoglucosyl) (AIHDUDPMG)
   1,2-Dianteisoheptadecanoyl-sn-glycerol + UDPglucose ⇌ H+ + Monoglucosyl-1,2 dianteisoheptadecanoylglycerol + UDP  (cytosol)
   MetaNetX MNXR80529

90. anteisoheptadecanoyl-UDP-glucosyltransferase (diglucosyl) (AIHDUPDG)
   Monoglucosyl-1,2 dianteisoheptadecanoylglycerol + UDPglucose ⇌ Diglucosyl-1,2 dianteisoheptadecanoylglycerol + H+ + UDP  (cytosol)
   MetaNetX MNXR80520

91. isotetradecanoyl-glycerol-3-phosphate O-acyltransferase (G3PATI14), EC 2.3.1.15
   Glycerol 3-phosphate + H+ + fa1coa,Iso-C14:0 CoA Isotetradecanoyl-CoA → 1-isotetradecanoyl-sn-glycerol 3-phosphate (12-methyl-tridecanoyl, iso-C14) + CoA  (cytosol)
   Genes: CPRO_RS12890 and CPRO_RS11570
   MetaNetX MNXR28664

92. isotetradecanoyl-1-acylglycerol-3-phosphate O-acyltransferase (ACOAAGPATI14), EC 2.3.1.51
   1-isotetradecanoyl-sn-glycerol 3-phosphate (12-methyl-tridecanoyl, iso-C14) + fa1coa,Iso-C14:0 CoA Isotetradecanoyl-CoA → CoA + H+ + 1,2-diisotetradecanoyl-sn-glycerol 3-phosphate (12-methyl-tridecanoyl, iso-C14)  (cytosol)
   Genes: CPRO_RS12330
   MetaNetX MNXR28673

93. isotetradecanoyl-phosphatidate cytidylyltransferase (DASYNI14), EC 2.7.7.41
   CTP + H+ + 1,2-diisotetradecanoyl-sn-glycerol 3-phosphate (12-methyl-tridecanoyl, iso-C14) → CDP-1,2-diisotetradecanoylglycerol (12-methyl-tridecanoyl, iso-C14) + Diphosphate  (cytosol)
   Genes: CPRO_RS07585
   MetaNetX MNXR80503

94. isotetradecanoyl-CDPdiacylglycerolsn-glycerol-3-phosphate 3-phosphatidyltransferase (PGSAI14), EC 2.7.8.5
   CDP-1,2-diisotetradecanoylglycerol (12-methyl-tridecanoyl, iso-C14) + Glycerol 3-phosphate → CMP + H+ + Phosphatidylglycerophosphate (12-methyltridecanoyl, iso-C14)  (cytosol)
   Genes: CPRO_RS01960
   MetaNetX MNXR28718

95. isotetradecanoyl-Phosphatidylglycerophosphate phosphohydrolase (PGPPI14), EC 3.1.3.27
   H2O + Phosphatidylglycerophosphate (12-methyltridecanoyl, iso-C14) → Phosphatidylglycerol (12-methyltridecanoyl, iso-C14) + phosphate  (cytosol)
   Genes: CPRO_RS14140
   MetaNetX MNXR28724

96. isotetradecanoyl-CDPdiacylglycerol-serine O-phosphatidyltransferase (PSSAI14), EC 2.7.8.8
   CDP-1,2-diisotetradecanoylglycerol (12-methyl-tridecanoyl, iso-C14) + L-serine → CMP + H+ + Phosphatidylserine (12-methyl-tridecanoyl, iso-C14)  (cytosol)
   Genes: CPRO_RS07680
   MetaNetX MNXR28685

97. isotetradecanoyl-phosphatidylserine decarboxylase (PSDI14), EC 4.1.1.65
   H+ + Phosphatidylserine (12-methyl-tridecanoyl, iso-C14) → CO2 + Phosphatidylethanolamine (12-methyl-tridecanoyl, iso-C14)  (cytosol)
   Genes: CPRO_RS07675
   MetaNetX MNXR28691

98. isopentadecanoyl-glycerol-3-phosphate O-acyltransferase (G3PATI15), EC 2.3.1.15
   Glycerol 3-phosphate + H+ + fa3coa,Iso-C15:0 CoA Isopentadecanoyl-CoA → 1-isopentadecanoyl-sn-glycerol 3-phosphate (13-methyl-tetradecanoyl, iso-C15) + CoA  (cytosol)
   Genes: CPRO_RS12890 and CPRO_RS11570
   MetaNetX MNXR28665

99. isopentadecanoyl-1-acylglycerol-3-phosphate O-acyltransferase (ACOAAGPATI15), EC 2.3.1.51
   1-isopentadecanoyl-sn-glycerol 3-phosphate (13-methyl-tetradecanoyl, iso-C15) + fa3coa,Iso-C15:0 CoA Isopentadecanoyl-CoA → CoA + H+ + 1,2-diisopentadecanoyl-sn-glycerol 3-phosphate (13-methyl-tetradecanoyl, iso-C15)  (cytosol)
   Genes: CPRO_RS12330
   MetaNetX MNXR28674

100. isopentadecanoyl-phosphatidate cytidylyltransferase (DASYNI15), EC 2.7.7.41
   CTP + H+ + 1,2-diisopentadecanoyl-sn-glycerol 3-phosphate (13-methyl-tetradecanoyl, iso-C15) → CDP-1,2-diisopentadecanoylglycerol (13-methyl-tetradecanoyl, iso-C15) + Diphosphate  (cytosol)
   Genes: CPRO_RS07585
   MetaNetX MNXR80504

101. isopentadecanoyl-CDPdiacylglycerolsn-glycerol-3-phosphate 3-phosphatidyltransferase (PGSAI15), EC 2.7.8.5
   CDP-1,2-diisopentadecanoylglycerol (13-methyl-tetradecanoyl, iso-C15) + Glycerol 3-phosphate → CMP + H+ + Phosphatidylglycerophosphate (13-methyltetradecanoyl, iso-C15)  (cytosol)
   Genes: CPRO_RS01960
   MetaNetX MNXR28719

102. isopentadecanoyl-Phosphatidylglycerophosphate phosphohydrolase (PGPPI15), EC 3.1.3.27
   H2O + Phosphatidylglycerophosphate (13-methyltetradecanoyl, iso-C15) → Phosphatidylglycerol (13-methyltetradecanoyl, iso-C15) + phosphate  (cytosol)
   Genes: CPRO_RS14140
   MetaNetX MNXR28725

103. isopentadecanoyl-CDPdiacylglycerol-serine O-phosphatidyltransferase (PSSAI15), EC 2.7.8.8
   CDP-1,2-diisopentadecanoylglycerol (13-methyl-tetradecanoyl, iso-C15) + L-serine → CMP + H+ + Phosphatidylserine (13-methyl-tetradecanoyl, iso-C15)  (cytosol)
   Genes: CPRO_RS07680
   MetaNetX MNXR28686

104. isopentadecanoyl-phosphatidylserine decarboxylase (PSDI15), EC 4.1.1.65
   H+ + Phosphatidylserine (13-methyl-tetradecanoyl, iso-C15) → CO2 + Phosphatidylethanolamine (13-methyl-tetradecanoyl, iso-C15)  (cytosol)
   Genes: CPRO_RS07675
   MetaNetX MNXR28692

105. isohexadecanoyl-glycerol-3-phosphate O-acyltransferase (G3PATI16), EC 2.3.1.15
   Glycerol 3-phosphate + H+ + fa6coa,Iso-C16:0 CoA Isohexadecanoyl-CoA → 1-isohexadecanoyl-sn-glycerol 3-phosphate (14-methyl-pentadecanoyl, iso-C16) + CoA  (cytosol)
   Genes: CPRO_RS11570 and CPRO_RS12890
   MetaNetX MNXR28667

106. isohexadecanoyl-1-acylglycerol-3-phosphate O-acyltransferase (ACOAAGPATI16), EC 2.3.1.51
   1-isohexadecanoyl-sn-glycerol 3-phosphate (14-methyl-pentadecanoyl, iso-C16) + fa6coa,Iso-C16:0 CoA Isohexadecanoyl-CoA → CoA + H+ + 1,2-diisohexadecanoyl-sn-glycerol 3-phosphate (14-methyl-pentadecanoyl, iso-C16)  (cytosol)
   Genes: CPRO_RS12330
   MetaNetX MNXR28676

107. isohexadecanoyl-phosphatidate cytidylyltransferase (DASYNI16), EC 2.7.7.41
   CTP + H+ + 1,2-diisohexadecanoyl-sn-glycerol 3-phosphate (14-methyl-pentadecanoyl, iso-C16) → CDP-1,2-diisohexadecanoylglycerol (14-methyl-pentadecanoyl, iso-C16) + Diphosphate  (cytosol)
   Genes: CPRO_RS07585
   MetaNetX MNXR80506

108. isohexadecanoyl-CDPdiacylglycerolsn-glycerol-3-phosphate 3-phosphatidyltransferase (PGSAI16), EC 2.7.8.5
   CDP-1,2-diisohexadecanoylglycerol (14-methyl-pentadecanoyl, iso-C16) + Glycerol 3-phosphate → CMP + H+ + Phosphatidylglycerophosphate (14-methylpentadecanoyl, iso-C16)  (cytosol)
   Genes: CPRO_RS01960
   MetaNetX MNXR28721

109. isohexadecanoyl-Phosphatidylglycerophosphate phosphohydrolase (PGPPI16), EC 3.1.3.27
   H2O + Phosphatidylglycerophosphate (14-methylpentadecanoyl, iso-C16) → Phosphatidylglycerol (14-methylpentadecanoyl, iso-C16) + phosphate  (cytosol)
   Genes: CPRO_RS14140
   MetaNetX MNXR28727

110. isohexadecanoyl-CDPdiacylglycerol-serine O-phosphatidyltransferase (PSSAI16), EC 2.7.8.8
   CDP-1,2-diisohexadecanoylglycerol (14-methyl-pentadecanoyl, iso-C16) + L-serine → CMP + H+ + Phosphatidylserine (14-methyl-pentadecanoyl, iso-C16)  (cytosol)
   Genes: CPRO_RS07680
   MetaNetX MNXR28688

111. isohexadecanoyl-phosphatidylserine decarboxylase (PSDI16), EC 4.1.1.65
   H+ + Phosphatidylserine (14-methyl-pentadecanoyl, iso-C16) → CO2 + Phosphatidylethanolamine (14-methyl-pentadecanoyl, iso-C16)  (cytosol)
   Genes: CPRO_RS07675
   MetaNetX MNXR28694

112. isoheptadecanoyl-glycerol-3-phosphate O-acyltransferase (G3PATI17), EC 2.3.1.15
   Glycerol 3-phosphate + fa11coa, Iso-C17:0 CoA Isoheptadecanoyl-CoA → 1-isoheptadecanoyl-sn-glycerol 3-phosphate (15-methyl-hexadecanoyl, iso-C17) + CoA  (cytosol)
   Genes: CPRO_RS12890 and CPRO_RS11570
   MetaNetX MNXR28662

113. isoheptadecanoyl-1-acylglycerol-3-phosphate O-acyltransferase (ACOAAGPATI17), EC 2.3.1.51
   1-isoheptadecanoyl-sn-glycerol 3-phosphate (15-methyl-hexadecanoyl, iso-C17) + fa11coa, Iso-C17:0 CoA Isoheptadecanoyl-CoA → CoA + 1,2-diisoheptadecanoyl-sn-glycerol 3-phosphate (15-methyl-hexadecanoyl, iso-C17)  (cytosol)
   Genes: CPRO_RS12330
   MetaNetX MNXR28672

114. isoheptadecanoyl-phosphatidate cytidylyltransferase (DASYNI17), EC 2.7.7.41
   CTP + H+ + 1,2-diisoheptadecanoyl-sn-glycerol 3-phosphate (15-methyl-hexadecanoyl, iso-C17) → CDP-1,2-diisoheptadecanoylglycerol (15-methyl-hexadecanoyl, iso-C17) + Diphosphate  (cytosol)
   Genes: CPRO_RS07585
   MetaNetX MNXR80501

115. isoheptadecanoyl-CDPdiacylglycerolsn-glycerol-3-phosphate 3-phosphatidyltransferase (PGSAI17), EC 2.7.8.5
   CDP-1,2-diisoheptadecanoylglycerol (15-methyl-hexadecanoyl, iso-C17) + Glycerol 3-phosphate → CMP + H+ + Phosphatidylglycerophosphate (15-methyl-hexadecanoyl, iso-C17)  (cytosol)
   Genes: CPRO_RS01960
   MetaNetX MNXR28716

116. isoheptadecanoyl-Phosphatidylglycerophosphate phosphohydrolase (PGPPI17), EC 3.1.3.27
   H2O + Phosphatidylglycerophosphate (15-methyl-hexadecanoyl, iso-C17) → Phosphatidylglycerol (15-methyl-hexadecanoyl, iso-C17) + phosphate  (cytosol)
   Genes: CPRO_RS14140
   MetaNetX MNXR28722

117. isoheptadecanoyl-CDPdiacylglycerol-serine O-phosphatidyltransferase (PSSAI17), EC 2.7.8.8
   CDP-1,2-diisoheptadecanoylglycerol (15-methyl-hexadecanoyl, iso-C17) + L-serine → CMP + H+ + Phosphatidylserine (15-methyl-hexadecanoyl, iso-C17)  (cytosol)
   Genes: CPRO_RS07680
   MetaNetX MNXR28683

118. isoheptadecanoyl-phosphatidylserine decarboxylase (PSDI17), EC 4.1.1.65
   H+ + Phosphatidylserine (15-methyl-hexadecanoyl, iso-C17) → CO2 + Phosphatidylethanolamine (15-methyl-hexadecanoyl, iso-C17)  (cytosol)
   Genes: CPRO_RS07675
   MetaNetX MNXR28689

119. isoheptadecanoyl-phosphatidic acid phosphatase (PAI17P), EC 3.1.3.4
   H2O + 1,2-diisoheptadecanoyl-sn-glycerol 3-phosphate (15-methyl-hexadecanoyl, iso-C17) → 1,2-Diisoheptadecanoyl-sn-glycerol + phosphate  (cytosol)
   MetaNetX MNXR28695

120. glycerol-3-phosphate cytidylyltransferase (G3PCT), EC 2.7.7.39
   CTP + Glycerol 3-phosphate + H+ → CDPglycerol + Diphosphate  (cytosol)
   MetaNetX MNXR99874

121. Glycerol-3-Phosphate Dehydrogenase (NAD) (G3PD1), EC 1.1.1.94
   Glycerol 3-phosphate + NAD+ ⇌ Dihydroxyacetone phosphate + H+ + NADH  (cytosol)
   Genes: CPRO_RS12885
   MetaNetX MNXR2438

122. Alkaline Phosphatase (ALKP), EC 3.1.3.1
   Dihydroxyacetone phosphate + H2O → glycerone + phosphate  (cytosol)
   Genes: CPRO_RS13400
   MetaNetX MNXR662

123. glycerol-3-phosphate dehydrogenase (NADP) (G3PD2), EC 1.1.1.94
   Glycerol 3-phosphate + NADP+ → Dihydroxyacetone phosphate + H+ + NADPH  (cytosol)
   Genes: CPRO_RS12885
   Rhea 11099; KEGG R00844; MetaNetX MNXR99877

124. Phosphatidylserine syntase (n-C14:0) (PSSA140), EC 2.7.8.8
   CDP-1,2-ditetradecanoylglycerol + L-serine → CMP + H+ + phosphatidylserine (ditetradecanoyl, n-C14:0)  (cytosol)
   Genes: CPRO_RS07680
   MetaNetX MNXR69813

125. Phosphatidylserine decarboxylase (n-C14:0) (PSD140), EC 4.1.1.65
   H+ + phosphatidylserine (ditetradecanoyl, n-C14:0) → CO2 + phosphatidylethanolamine (ditetradecanoyl, n-C14:0)  (cytosol)
   Genes: CPRO_RS07675
   MetaNetX MNXR69802

126. apolipoprotein N acyl transferase (APAT), EC 2.3.1.-
   Acetyl-CoA + H2O + 2,3,4,5-Tetrahydrodipicolinate ⇌ N Acetyl L 2 amino 6 oxopimelate + CoA  (cytosol)
   Genes: CPRO_RS14585
   MetaNetX MNXR7835